A KEGG organism pathway
Organism: Acinetobacter guillouiae (Prokaryotes > Bacteria > other Gammaproteobacteria > Acinetobacter)
Derived from the reference map by orthology, which does not show that the pathway is active here.

Reaction sequence 1:
1) Benzoate => (1R,6S)-1,6-Dihydroxycyclohexa-2,4-diene-1-carboxylate. Benzoate + NADH + H+ + Oxygen <=> (1R,6S)-1,6-Dihydroxycyclohexa-2,4-diene-1-carboxylate + NAD+ (R05621, EC 1.14.12.10). Catalysed by benzoate/toluate 1,2-dioxygenase subunit alpha: benA (AS4_23670); benzoate/toluate 1,2-dioxygenase subunit beta: benB (AS4_23680); benzoate/toluate 1,2-dioxygenase reductase component: benC (AS4_23690).
2) (1R,6S)-1,6-Dihydroxycyclohexa-2,4-diene-1-carboxylate => Catechol. (1R,6S)-1,6-Dihydroxycyclohexa-2,4-diene-1-carboxylate + NAD+ <=> Catechol + NADH + CO2 + H+ (R00813, EC 1.3.1.25). Catalysed by dihydroxycyclohexadiene carboxylate dehydrogenase: benD (AS4_23700).
3) New starting compound: Toluate => cis-1,2-Dihydroxy-4-methylcyclohexa-3,5-diene-1-carboxylate. Toluate + Oxygen + NADH + H+ <=> cis-1,2-Dihydroxy-4-methylcyclohexa-3,5-diene-1-carboxylate + NAD+ (R05290, EC 1.14.12.-). Catalysed by benzoate/toluate 1,2-dioxygenase subunit alpha: benA; benzoate/toluate 1,2-dioxygenase subunit beta: benB; benzoate/toluate 1,2-dioxygenase reductase component: benC.
4) cis-1,2-Dihydroxy-4-methylcyclohexa-3,5-diene-1-carboxylate => 4-Methylcatechol. cis-1,2-Dihydroxy-4-methylcyclohexa-3,5-diene-1-carboxylate + NAD+ <=> 4-Methylcatechol + CO2 + NADH + H+ (R05292, EC 1.3.1.67). Catalysed by dihydroxycyclohexadiene carboxylate dehydrogenase: benD.
5) New starting compound: o-Toluate => 1,2-Dihydroxy-6-methylcyclohexa-3,5-dienecarboxylate. o-Toluate + Oxygen + NADH + H+ <=> 1,2-Dihydroxy-6-methylcyclohexa-3,5-dienecarboxylate + NAD+ (R05428, EC 1.14.12.-). Catalysed by benzoate/toluate 1,2-dioxygenase subunit alpha: benA; benzoate/toluate 1,2-dioxygenase subunit beta: benB; benzoate/toluate 1,2-dioxygenase reductase component: benC.
6) 1,2-Dihydroxy-6-methylcyclohexa-3,5-dienecarboxylate => 2,3-Dihydroxytoluene. 1,2-Dihydroxy-6-methylcyclohexa-3,5-dienecarboxylate + NAD+ <=> 2,3-Dihydroxytoluene + NADH + CO2 + H+ (R05314, EC 1.3.1.68). Catalysed by dihydroxycyclohexadiene carboxylate dehydrogenase: benD.
7) New starting compound: m-Methylbenzoate => 1,6-Dihydroxy-5-methylcyclohexa-2,4-dienecarboxylate. m-Methylbenzoate + NADH + Oxygen + H+ <=> 1,6-Dihydroxy-5-methylcyclohexa-2,4-dienecarboxylate + NAD+ (R05665, EC 1.14.12.-). Catalysed by benzoate/toluate 1,2-dioxygenase subunit alpha: benA; benzoate/toluate 1,2-dioxygenase subunit beta: benB; benzoate/toluate 1,2-dioxygenase reductase component: benC.
8) 1,6-Dihydroxy-5-methylcyclohexa-2,4-dienecarboxylate => 2,3-Dihydroxytoluene. 1,6-Dihydroxy-5-methylcyclohexa-2,4-dienecarboxylate + NAD+ <=> 2,3-Dihydroxytoluene + CO2 + NADH + H+ (R05309, EC 1.3.1.-). Catalysed by dihydroxycyclohexadiene carboxylate dehydrogenase: benD.

Reaction sequence 2 (genes listed for only part of it):
1) p-Xylene => 4-Methylbenzyl alcohol. Reaction R05288. No gene is listed for this step.
2) 4-Methylbenzyl alcohol => p-Tolualdehyde. 4-Methylbenzyl alcohol + NAD+ <=> p-Tolualdehyde + NADH + H+ (R05282, EC 1.1.1.90). Catalysed by aryl-alcohol dehydrogenase: areB (AS4_15690), AS4_21670.
3) p-Tolualdehyde => Toluate. p-Tolualdehyde + NADP+ + H2O <=> Toluate + NADPH + H+ (R05289, EC 1.2.1.28). Catalysed by benzaldehyde dehydrogenase (NAD): areC (AS4_15680).
4) New starting compound: o-Xylene => 2-Methylbenzyl alcohol. Reaction R05442. No gene is listed for this step.
5) 2-Methylbenzyl alcohol => 2-Methylbenzaldehyde. 2-Methylbenzyl alcohol + NAD+ <=> 2-Methylbenzaldehyde + NADH + H+ (R05348, EC 1.1.1.90). Catalysed by aryl-alcohol dehydrogenase: areB, AS4_21670.
6) 2-Methylbenzaldehyde => o-Toluate. 2-Methylbenzaldehyde + NADP+ + H2O <=> o-Toluate + NADPH + H+ (R05663, EC 1.2.1.28). Catalysed by benzaldehyde dehydrogenase (NAD): areC.
7) New starting compound: m-Xylene => 3-Methylbenzyl alcohol. Reaction R05443. No gene is listed for this step.
8) 3-Methylbenzyl alcohol => 3-Methylbenzaldehyde. 3-Methylbenzyl alcohol + NAD+ <=> 3-Methylbenzaldehyde + NADH + H+ (R05347, EC 1.1.1.90). Catalysed by aryl-alcohol dehydrogenase: areB, AS4_21670.
9) 3-Methylbenzaldehyde => m-Methylbenzoate. 3-Methylbenzaldehyde + NADP+ + H2O <=> m-Methylbenzoate + NADPH + H+ (R05664, EC 1.2.1.28). Catalysed by benzaldehyde dehydrogenase (NAD): areC.

Further reactions:
Toluate => cis-1,2-Dihydroxy-4-methylcyclohexa-3,5-diene-1-carboxylate. Toluate + Oxygen + NADPH + H+ <=> cis-1,2-Dihydroxy-4-methylcyclohexa-3,5-diene-1-carboxylate + NADP+ (R05291, EC 1.14.12.-). Catalysed by benzoate/toluate 1,2-dioxygenase subunit alpha: benA; benzoate/toluate 1,2-dioxygenase subunit beta: benB; benzoate/toluate 1,2-dioxygenase reductase component: benC.
cis-1,2-Dihydroxy-4-methylcyclohexa-3,5-diene-1-carboxylate => 4-Methylcatechol. cis-1,2-Dihydroxy-4-methylcyclohexa-3,5-diene-1-carboxylate + NADP+ <=> 4-Methylcatechol + CO2 + NADPH + H+ (R05293, EC 1.3.1.67). Catalysed by dihydroxycyclohexadiene carboxylate dehydrogenase: benD.

The pathway described above: Xylene degradation - Acinetobacter guillouiae
KEGG pathway agu00622
Class: Metabolism > Xenobiotics biodegradation and metabolism

Modules complete in this genome:
Benzoate degradation, benzoate => catechol / methylbenzoate => methylcatechol (M00551)
